Pentose and glucuronate interconversions - Seriola lalandi dorsalis (Yellowtail amberjack)
KEGG pathway slal00040
Organism: Seriola lalandi dorsalis (Yellowtail amberjack) (Eukaryotes > Animals > Fishes > other Teleostei)
Derived from the reference map by orthology, which does not show that the pathway is active here.
Class: Metabolism > Carbohydrate metabolism

Glucuronate pathway (uronate pathway) (module M00014, complete in this genome)
Step 1: UDP-glucose <=> UDP-glucuronate. UDP-glucose + H2O + 2 NAD+ <=> UDP-glucuronate + 2 NADH + 2 H+ (R00286, EC 1.1.1.22). Catalysed by UDPglucose 6-dehydrogenase: ugdh (111664069).
Step 2: UDP-glucuronate <=> beta-D-Glucuronoside. UDP-glucuronate + ROH <=> UDP + beta-D-Glucuronoside (R01383, EC 2.4.1.17). Catalysed by glucuronosyltransferase: 111659156, 111662631, 111662686, 111663095, 111666533, 111668760.
Step 3: beta-D-Glucuronoside => D-Glucuronate. H2O + beta-D-Glucuronoside <=> D-Glucuronate + Alcohol (R01478, EC 3.2.1.31). Catalysed by beta-glucuronidase: gusb (111663853); klotho: kl (111662669).
Step 4: D-Glucuronate <=> L-Gulonate. L-Gulonate + NADP+ <=> D-Glucuronate + NADPH + H+ (R01481, EC 1.1.1.2). Catalysed by alcohol dehydrogenase (NADP+): akr1a1a (111660303), akr1a1b (111671969).
Step 5: L-Gulonate <=> 3-Dehydro-L-gulonate. L-Gulonate + NAD+ <=> 3-Dehydro-L-gulonate + NADH + H+ (R02640, EC 1.1.1.45). Catalysed by L-gulonate 3-dehydrogenase: cryl1 (111652885).
Step 6: 3-Dehydro-L-gulonate <=> L-Xylulose. 3-Dehydro-L-gulonate <=> L-Xylulose + CO2 (R01905, EC 4.1.1.34). Catalysed by dehydro-L-gulonate decarboxylase: bkgd (111663858).
Step 7: L-Xylulose <=> Xylitol. Xylitol + NADP+ <=> L-Xylulose + NADPH + H+ (R01904, EC 1.1.1.10). Catalysed by L-xylulose reductase: dcxr (111664298).
Step 8: Xylitol <=> D-Xylulose. Xylitol + NAD+ <=> D-Xylulose + NADH + H+ (R01896, EC 1.1.1.14). Catalysed by L-iditol 2-dehydrogenase: sord (111654814).
Step 9: D-Xylulose <=> D-Xylulose 5-phosphate. ATP + D-Xylulose <=> ADP + D-Xylulose 5-phosphate (R01639, EC 2.7.1.17). Catalysed by xylulokinase: xylb (111647264), 111649045.

Further reactions
  D-Glucose 1-phosphate => UDP-glucose. UTP + D-Glucose 1-phosphate <=> Diphosphate + UDP-glucose (R00289, EC 2.7.7.9). Catalysed by UTP--glucose-1-phosphate uridylyltransferase: 111658340, ugp2b (111662018).
  D-Glucuronate <=> D-Glucuronate 1-phosphate. ATP + D-Glucuronate <=> ADP + D-Glucuronate 1-phosphate (R01476, EC 2.7.1.43). Catalysed by glucuronokinase: gkup (111671343).
  Xylitol <=> D-Xylose. Xylitol + NADP+ <=> D-Xylose + NADPH + H+ (R01431, EC 1.1.1.21). Catalysed by aldehyde reductase: akr1b1.1 (111663629), 111663697.
  D-Xylose => D-Xylonolactone. D-Xylose + NADP+ <=> D-Xylonolactone + NADPH + H+ (R01430, EC 1.1.1.179). Catalysed by dihydrodiol dehydrogenase / D-xylose 1-dehydrogenase (NADP): dhdh.2 (111649505), 111649507, 111671508.
  D-Xylose <=> D-Xylulose (R01432, EC 5.3.1.5). Catalysed by xylose isomerase: 111658056.
  D-Ribulose 5-phosphate <=> D-Xylulose 5-phosphate (R01529, EC 5.1.3.1). Catalysed by ribulose-phosphate 3-epimerase: rpe (111662080).
  D-Ribulose <=> D-Ribulose 5-phosphate. ATP + D-Ribulose <=> ADP + D-Ribulose 5-phosphate (R01526, EC 2.7.1.47). Catalysed by D-ribulokinase: fggy (111666481).
  L-Arabitol <=> L-Arabinose. L-Arabitol + NAD+ <=> L-Arabinose + NADH + H+ (R01758, EC 1.1.1.21). Catalysed by aldehyde reductase: akr1b1.1, 111663697.
  L-Arabitol <=> L-Arabinose. L-Arabitol + NADP+ <=> L-Arabinose + NADPH + H+ (R01759, EC 1.1.1.21). Catalysed by aldehyde reductase: akr1b1.1, 111663697.
  D-Ribitol 5-phosphate <=> CDP-ribitol. CTP + D-Ribitol 5-phosphate <=> Diphosphate + CDP-ribitol (R02921, EC 2.7.7.40). Catalysed by D-ribitol-5-phosphate cytidylyltransferase: crppa (111644498).

Modules complete in this genome
  Glucuronate pathway (uronate pathway) (M00014)
